Cell cycle organisation > cytokinesis > phragmoplast disassembly > NACK-PQR signalling pathway > MAP-kinase (NRK/MPK)
Lonicera japonica, MapMan bin assignment (PLAZA 5.0)

Identifier: 13.4.4.1.4
Parent bin: Cell cycle organisation > cytokinesis > phragmoplast disassembly > NACK-PQR signalling pathway

Genes assigned to this bin (3):
- Lj2A1044T64
- Lj7A509T110
- Lj9C587G15
